# Biosynthesis of various plant secondary metabolites - Leuconostoc suionicum
KEGG pathway lsu00999
Organism: Leuconostoc suionicum (Prokaryotes > Bacteria > Bacilli > Leuconostoc)
Projected from a reference pathway through KEGG orthologs, so not all of it need apply to this organism.
Class: Metabolism > Biosynthesis of other secondary metabolites

[Reactions]
  L-Methionine => S-Adenosyl-L-methionine. Orthophosphate + Diphosphate + S-Adenosyl-L-methionine <=> ATP + L-Methionine + H2O (R00177, EC 2.5.1.6). Catalysed by S-adenosylmethionine synthetase: A6B45_08100.
  cis-beta-D-Glucosyl-2-hydroxycinnamate => cis-2-Hydroxycinnamate. cis-beta-D-Glucosyl-2-hydroxycinnamate + H2O <=> cis-2-Hydroxycinnamate + D-Glucose (R04998, EC 3.2.1.21). Catalysed by beta-glucosidase: A6B45_04225.
